Organism: Spirodela polyrhiza
Source: MapMan bin assignment (MapMan store resource 545)

Genes assigned to this bin (2):
- spipo16g0005100
- spipo17g0019900

MapMan bin: Chromatin organisation > post-translational histone modification > histone acetylation > HD1-type histone deacetylase family > class-I histone deacetylase activities > SNL-HDA19 histone deacetylase complex > associated component HDC1
Identifier: 12.3.2.3.1.2.5
Parent bin: Chromatin organisation > post-translational histone modification > histone acetylation > HD1-type histone deacetylase family > class-I histone deacetylase activities > SNL-HDA19 histone deacetylase complex
